16S rRNA modification in Haloprofundus halobius SEDH52

Genome GCF_020097835.1 (Euryarchaeota); 6 of 16 orthologous groups present.

- RsmA, 16S rRNA A1518 and A1519 N6-dimethyltransferase RsmA/KsgA/DIM1 (COG0030; EC 2.1.1.182): LAQ74_RS03915 (WP_224335283.1, 290 aa)
  adenosine(1518)/adenosine(1519) in 16S rRNA + 4 S-adenosyl-L-methionine = N(6)-dimethyladenosine(1518)/N(6)-dimethyladenosine(1519) in 16S rRNA + 4 S-adenosyl-L-homocysteine + 4 H(+)
- RsmB, 16S rRNA C967 or C1407 C5-methylase, RsmB/RsmF family (COG0144; EC 2.1.1.176): LAQ74_RS05765 (WP_224335966.1, 329 aa)
  cytidine(967) in 16S rRNA + S-adenosyl-L-methionine = 5-methylcytidine(967) in 16S rRNA + S-adenosyl-L-homocysteine + H(+)
- Nop10, rRNA maturation protein Nop10 (COG2260): LAQ74_RS10225 (WP_224332452.1, 60 aa)
- Tsr3, rRNA processing protein Tsr3, pseudoU aminocarboxypropyltransferase (COG2042; EC 2.5.1.-): LAQ74_RS16480 (WP_224333648.1, 167 aa)
- GAR1, rRNA processing protein Gar1 (COG3277): LAQ74_RS09480 (WP_224332309.1, 75 aa)
- RlmE, 16S rRNA U1369 methylase RlmE/FtsJ (COG0293): LAQ74_RS14205 (WP_224333189.1, 259 aa)
Not found in this genome: RsmC (COG2813), RsmD (COG0742), RsmE (COG1385), RsmG (COG0357), RmsH (COG0275), RsmI (COG0313), RimM (COG0806), RsuA (COG1187), IMP4 (COG2136), YbeY (COG0319)
